Organism: Bifidobacterium margollesii. Proteins placed by automatic annotation (unreviewed entries).

Other members. Genes: lspA (Uis1B_0594, A0A2N5JBM1)

Pathway: lipoprotein biosynthesis (signal peptide cleavage) (protein modification) in Bifidobacterium margollesii.
